L-isoleucine biosynthesis in Endozoicomonas numazuensis

Class: Amino-acid biosynthesis. Proteins placed by automatic annotation (unreviewed entries).

Sub-pathway: 2-oxobutanoate from L-threonine
Step 1 of 1: threonine ammonia-lyase (EC 4.3.1.19). Genes: ilvA (GZ78_04945, A0A081NLK0)
  L-threonine = 2-oxobutanoate + NH4(+) [RHEA:22108]

Sub-pathway: L-isoleucine from 2-oxobutanoate
Step 1 of 4: acetolactate synthase (EC 2.2.1.6). Genes: ilvH (GZ78_11410, A0A081NI83), GZ78_11415 (A0A081NI84), GZ78_05630 (A0A081NLV5)
  2 pyruvate + H(+) = (2S)-2-acetolactate + CO2 [RHEA:25249]
Step 2 of 4: ketol-acid reductoisomerase (NADP(+)) (EC 1.1.1.86); ketol-acid reductoisomerase [NAD(P)(+)] (EC 1.1.1.383). Genes: ilvC (GZ78_11390, A0A081NI80)
  (2R)-2,3-dihydroxy-3-methylbutanoate + NADP(+) = (2S)-2-acetolactate + NADPH + H(+) [RHEA:22068]
  (2R,3R)-2,3-dihydroxy-3-methylpentanoate + NADP(+) = (S)-2-ethyl-2-hydroxy-3-oxobutanoate + NADPH + H(+) [RHEA:13493]
Step 3 of 4: dihydroxy-acid dehydratase (EC 4.2.1.9). Genes: ilvD (GZ78_04635, A0A081NLF1)
  (2R,3R)-2,3-dihydroxy-3-methylpentanoate = (S)-3-methyl-2-oxopentanoate + H2O [RHEA:27694]
  (2R)-2,3-dihydroxy-3-methylbutanoate = 3-methyl-2-oxobutanoate + H2O [RHEA:24809]
Step 4 of 4: branched-chain-amino-acid transaminase (EC 2.6.1.42). Genes: ilvE (GZ78_12235, A0A081NIL1)
  L-valine + 2-oxoglutarate = 3-methyl-2-oxobutanoate + L-glutamate [RHEA:24813]
  L-isoleucine + 2-oxoglutarate = (S)-3-methyl-2-oxopentanoate + L-glutamate [RHEA:24801]
  L-leucine + 2-oxoglutarate = 4-methyl-2-oxopentanoate + L-glutamate [RHEA:18321]
